Transport, extracellular in Allobaculum stercoricanis DSM 13633
Subsystem of AGORA2 Allobaculum stercoricanis DSM 13633, a genome-scale metabolic model of Allobaculum stercoricanis DSM 13633, version 2.01. It holds 108 reactions and 76 genes.

- N-acetyl-D-glucosamine [extracellular space] + Phosphoenolpyruvate [cytosol] → N-acetyl-D-glucosamine 6-phosphate(2-) [cytosol] + Pyruvate [cytosol]. N-Acetyl-D-glucosamine transport via PEP:Pyr PTS (EC 2.7.1.69), encoded by unknown genes and ptsP.
- Acetate [extracellular space] ⇌ Acetate [cytosol]. acetate transporter, no gene assigned.
- S-Adenosyl-L-homocysteine [cytosol] → S-Adenosyl-L-homocysteine [extracellular space]. Transport of S-adenosyl-L-homocysteine, secretion, no gene assigned.
- L-alanyl-L-aspartate [extracellular space] + ATP [cytosol] + Water [cytosol] → ADP [cytosol] + L-alanyl-L-aspartate [cytosol] + proton [cytosol] + hydrogenphosphate [cytosol]. L-alanyl-L-aspartate transport via ABC system, encoded by (ALLST_RS0108145 or ALLST_RS0100350) or ALLST_RS0100360 or ALLST_RS0100355 or ALLST_RS0100345.
- L-alanyl-L-glutamine [extracellular space] + ATP [cytosol] + Water [cytosol] → ADP [cytosol] + L-alanyl-L-glutamine [cytosol] + proton [cytosol] + hydrogenphosphate [cytosol]. L-alanyl-L-glutamine transport via ABC system, encoded by (ALLST_RS0100350 or ALLST_RS0108145) or ALLST_RS0100360 or ALLST_RS0100355 or ALLST_RS0100345.
- L-alanyl-L-glutamate [extracellular space] + ATP [cytosol] + Water [cytosol] → ADP [cytosol] + L-alanyl-L-glutamate [cytosol] + proton [cytosol] + hydrogenphosphate [cytosol]. L-alanyl-L-glutamate transport via ABC system, encoded by (ALLST_RS0108145 or ALLST_RS0100350) or ALLST_RS0100360 or ALLST_RS0100355 or ALLST_RS0100345.
- L-alanylglycine [extracellular space] + ATP [cytosol] + Water [cytosol] → ADP [cytosol] + L-alanylglycine [cytosol] + proton [cytosol] + hydrogenphosphate [cytosol]. L-alanylglycine transport via ABC system, encoded by (ALLST_RS0108145 or ALLST_RS0100350) or ALLST_RS0100360 or ALLST_RS0100355 or ALLST_RS0100345.
- L-alanyl-L-histidine [extracellular space] + ATP [cytosol] + Water [cytosol] → ADP [cytosol] + L-alanyl-L-histidine [cytosol] + proton [cytosol] + hydrogenphosphate [cytosol]. L-alanyl-L-histidine transport via ABC system, encoded by (ALLST_RS0100350 or ALLST_RS0108145) or ALLST_RS0100360 or ALLST_RS0100355 or ALLST_RS0100345.
- L-alanyl-L-leucine [extracellular space] + ATP [cytosol] + Water [cytosol] → ADP [cytosol] + L-alanyl-L-leucine [cytosol] + proton [cytosol] + hydrogenphosphate [cytosol]. L-alanyl-L-leucine transport via ABC system, encoded by (ALLST_RS0108145 or ALLST_RS0100350) or ALLST_RS0100360 or ALLST_RS0100355 or ALLST_RS0100345.
- L-alanyl-L-threonine [extracellular space] + ATP [cytosol] + Water [cytosol] → ADP [cytosol] + L-alanyl-L-threonine [cytosol] + proton [cytosol] + hydrogenphosphate [cytosol]. L-alanyl-L-threonine transport via ABC system, encoded by (ALLST_RS0100350 or ALLST_RS0108145) or ALLST_RS0100360 or ALLST_RS0100355 or ALLST_RS0100345.
- L-alanine [extracellular space] + proton [extracellular space] ⇌ L-alanine [cytosol] + proton [cytosol]. L-Alanine Reversible Transport via Proton Symport, no gene assigned.
- Arbutin [extracellular space] + Phosphoenolpyruvate [cytosol] → Arbutin 6-phosphate [cytosol] + Pyruvate [cytosol]. arbutin transport via PEP:Pyr PTS, encoded by (ALLST_RS0107435 or ALLST_RS0108305 or ALLST_RS0106310) and ptsP and unknown gene and (ALLST_RS0106310 or ALLST_RS0107435 or ALLST_RS0108305) and (ALLST_RS0106310 or ALLST_RS0108305 or ALLST_RS0107435).
- L-arabinose [extracellular space] + ATP [cytosol] + Water [cytosol] → ADP [cytosol] + L-arabinose [cytosol] + proton [cytosol] + hydrogenphosphate [cytosol]. L-arabinose transport via ABC system (EC 3.6.3.17), encoded by ALLST_RS0100175 and ALLST_RS0100170 and ALLST_RS0100165.
- L-asparagine [extracellular space] + proton [extracellular space] ⇌ L-asparagine [cytosol] + proton [cytosol]. L-asparagine reversible transport via proton symport, no gene assigned.
- Butyrate [extracellular space] + proton [extracellular space] ⇌ Butyrate [cytosol] + proton [cytosol]. Butyrate Transport via Proton Symport, Reversible, no gene assigned.
- calcium(2+) [extracellular space] + proton [cytosol] → calcium(2+) [cytosol] + proton [extracellular space]. Calcium transport via proton antiport, irreversible, no gene assigned.
- ATP [cytosol] + Cadmium [cytosol] + Water [cytosol] → ADP [cytosol] + Cadmium [extracellular space] + proton [cytosol] + hydrogenphosphate [cytosol]. cadmium transport out via ABC system (EC 3.6.3.3, 3.6.3.46), encoded by ALLST_RS0108770 or ALLST_RS0101645.
- cellobiose [extracellular space] + Phosphoenolpyruvate [cytosol] → 6-Phospho-beta-D-glucosyl-(1,4)-D-glucose [cytosol] + Pyruvate [cytosol]. cellobiose transport via PEPPyr PTS, encoded by ((ALLST_RS0102470 or ALLST_RS0106225 or ALLST_RS0103270 or ALLST_RS0106735 or ALLST_RS0106680) and (ALLST_RS0102505 or ALLST_RS0106235 or ALLST_RS0106745 or ALLST_RS0103260 or ALLST_RS0106750 or ALLST_RS0106695)) or (ALLST_RS0104295 or ALLST_RS0103265 or ALLST_RS0106730 or ALLST_RS0106230 or ALLST_RS0102465 or ALLST_RS0105530).
- ATP [cytosol] + L-cysteinylglycine [extracellular space] + Water [cytosol] → ADP [cytosol] + L-cysteinylglycine [cytosol] + proton [cytosol] + hydrogenphosphate [cytosol]. L-cysteinylglycine transport via ABC system, encoded by (ALLST_RS0108145 or ALLST_RS0100350) or ALLST_RS0100360 or ALLST_RS0100355 or ALLST_RS0100345.
- Carbon dioxide [extracellular space] ⇌ Carbon dioxide [cytosol]. CO2 Transporter via Diffusion, no gene assigned.
- Co2+ [cytosol] ⇌ Co2+ [extracellular space]. cobalt transport in/out via permease (no H+), no gene assigned.
- chromate [cytosol] + proton [extracellular space] ⇌ chromate [extracellular space] + proton [cytosol]. chromate transport out via proton antiport, encoded by ALLST_RS0107065.
- meso-2,6-Diaminoheptanedioate [extracellular space] + ATP [cytosol] + Water [cytosol] → meso-2,6-Diaminoheptanedioate [cytosol] + ADP [cytosol] + proton [cytosol] + hydrogenphosphate [cytosol]. M-diaminopimelic acid ABC transport, no gene assigned.
- ATP [cytosol] + Gemcitabine [extracellular space] + Water [cytosol] → ADP [cytosol] + Gemcitabine [cytosol] + proton [cytosol] + hydrogenphosphate [cytosol]. Gemcitabine (2,2-difluorodeoxycytidine) Purine nucleoside ABC transporter, no gene assigned.
- 2,2-Difluorodeoxyuridine [cytosol] → 2,2-Difluorodeoxyuridine [extracellular space]. 2,2-Difluorodeoxyuridine export, no gene assigned.
- ATP [cytosol] + Fe2+ [extracellular space] + Water [cytosol] → ADP [cytosol] + Fe2+ [cytosol] + proton [cytosol] + hydrogenphosphate [cytosol]. iron (II) transport via ABC system, encoded by feoB or feoB.
- ATP [cytosol] + Fe3+ [extracellular space] + Water [cytosol] → ADP [cytosol] + Fe3+ [cytosol] + proton [cytosol] + hydrogenphosphate [cytosol]. iron (III) transport via ABC system (EC 3.6.3.30), no gene assigned.
- Folate [extracellular space] + proton [extracellular space] ⇌ Folate [cytosol] + proton [cytosol]. Folate Transport via Proton Symport, no gene assigned.
- Formate [extracellular space] ⇌ Formate [cytosol]. formate transport via diffusion, no gene assigned.
- D-Fructose [extracellular space] + Phosphoenolpyruvate [cytosol] → D-Fructose 1-phosphate [cytosol] + Pyruvate [cytosol]. D-fructose transport via PEP:Pyr PTS, encoded by unknown genes and ptsP.
- galactitol [extracellular space] + Phosphoenolpyruvate [cytosol] → Galactitol 1-phosphate [cytosol] + Pyruvate [cytosol]. Galactitol transport via PEP:Pyr PTS, encoded by unknown genes and ptsP.
- ATP [cytosol] + D-Galactose [extracellular space] + Water [cytosol] → ADP [cytosol] + D-Galactose [cytosol] + proton [cytosol] + hydrogenphosphate [cytosol]. D-galactose transport via ABC system (EC 3.6.3.17), encoded by ALLST_RS0107295 and ALLST_RS0107300 and ALLST_RS0107305.
- D-Galactose [extracellular space] ⇌ D-Galactose [cytosol]. Galactose Transport (Uniport), no gene assigned.
- D-Glucosamine [extracellular space] + Phosphoenolpyruvate [cytosol] → D-Glucosamine 6-phosphate [cytosol] + Pyruvate [cytosol]. D-glucosamine transport via PEP:Pyr PTS, encoded by ptsP and unknown gene.
- ATP [cytosol] + D-glucose [extracellular space] + Water [cytosol] → ADP [cytosol] + D-glucose [cytosol] + proton [cytosol] + hydrogenphosphate [cytosol]. D-glucose transport via ABC system (EC 3.6.3.17), encoded by ALLST_RS0100165 and ALLST_RS0100175 and ALLST_RS0100170.
- D-glucose [extracellular space] + Phosphoenolpyruvate [cytosol] → D-Glucose 6-phosphate [cytosol] + Pyruvate [cytosol]. D-glucose transport via PEP:Pyr PTS, encoded by (ALLST_RS0107520 and ALLST_RS0107520 and ALLST_RS0107520) or (ALLST_RS0107520 and ALLST_RS0107520 and ptsP and unknown gene and ALLST_RS0107520).
- ATP [cytosol] + L-glutamine [extracellular space] + Water [cytosol] → ADP [cytosol] + L-glutamine [cytosol] + proton [cytosol] + hydrogenphosphate [cytosol]. L-glutamine transport via ABC system (EC 3.6.3.21), encoded by unknown gene and ALLST_RS0107830 and ALLST_RS0107825.
- ATP [cytosol] + Glycyl-L-asparagine [extracellular space] + Water [cytosol] → ADP [cytosol] + Glycyl-L-asparagine [cytosol] + proton [cytosol] + hydrogenphosphate [cytosol]. Glycyl-L-asparagine transport via ABC system, encoded by (ALLST_RS0108145 or ALLST_RS0100350) or ALLST_RS0100360 or ALLST_RS0100355 or ALLST_RS0100345.
- ATP [cytosol] + Glycyl-L-aspartate [extracellular space] + Water [cytosol] → ADP [cytosol] + Glycyl-L-aspartate [cytosol] + proton [cytosol] + hydrogenphosphate [cytosol]. Glycyl-L-aspartate transport via ABC system, encoded by (ALLST_RS0108145 or ALLST_RS0100350) or ALLST_RS0100360 or ALLST_RS0100355 or ALLST_RS0100345.
- ATP [cytosol] + Glycerol 3-phosphate [extracellular space] + Water [cytosol] → ADP [cytosol] + Glycerol 3-phosphate [cytosol] + proton [cytosol] + hydrogenphosphate [cytosol]. sn-Glycerol 3-phosphate transport via ABC system (EC 3.6.3.20), encoded by ALLST_RS0101625.
- ATP [cytosol] + Gly-Cys [extracellular space] + Water [cytosol] → ADP [cytosol] + Gly-Cys [cytosol] + proton [cytosol] + hydrogenphosphate [cytosol]. Gly-Cys ABC transporter, encoded by (ALLST_RS0100350 or ALLST_RS0108145) or ALLST_RS0100360 or ALLST_RS0100355 or ALLST_RS0100345.
- ATP [cytosol] + Glycyl-L-glutamine [extracellular space] + Water [cytosol] → ADP [cytosol] + Glycyl-L-glutamine [cytosol] + proton [cytosol] + hydrogenphosphate [cytosol]. Glycyl-L-glutamine transport via ABC system, encoded by (ALLST_RS0100350 or ALLST_RS0108145) or ALLST_RS0100360 or ALLST_RS0100355 or ALLST_RS0100345.
- ATP [cytosol] + Glycyl-L-glutamate [extracellular space] + Water [cytosol] → ADP [cytosol] + Glycyl-L-glutamate [cytosol] + proton [cytosol] + hydrogenphosphate [cytosol]. Glycyl-L-glutamate transport via ABC system, encoded by (ALLST_RS0108145 or ALLST_RS0100350) or ALLST_RS0100360 or ALLST_RS0100355 or ALLST_RS0100345.
- Glycylleucine [extracellular space] + proton [extracellular space] → Glycylleucine [cytosol] + proton [cytosol]. Transport of Glycylleucine by the Apical Pept1 Amino Acid Transporters, encoded by (ALLST_RS0108145 or ALLST_RS0100350) or ALLST_RS0100360 or ALLST_RS0100355 or ALLST_RS0100345.
- ATP [cytosol] + Glycyl-L-methionine [extracellular space] + Water [cytosol] → ADP [cytosol] + Glycyl-L-methionine [cytosol] + proton [cytosol] + hydrogenphosphate [cytosol]. Glycyl-L-methionine transport via ABC system, encoded by (ALLST_RS0100350 or ALLST_RS0108145) or ALLST_RS0100360 or ALLST_RS0100355 or ALLST_RS0100345.
- ATP [cytosol] + Glycylphenylalanine [extracellular space] + Water [cytosol] → ADP [cytosol] + Glycylphenylalanine [cytosol] + proton [cytosol] + hydrogenphosphate [cytosol]. Glycyl-L-phenylalanine transport via ABC system, encoded by (ALLST_RS0108145 or ALLST_RS0100350) or ALLST_RS0100360 or ALLST_RS0100355 or ALLST_RS0100345.
- ATP [cytosol] + Glycylproline [extracellular space] + Water [cytosol] → ADP [cytosol] + Glycylproline [cytosol] + proton [cytosol] + hydrogenphosphate [cytosol]. Glycyl-L-proline transport via ABC system, encoded by (ALLST_RS0108145 or ALLST_RS0100350) or ALLST_RS0100360 or ALLST_RS0100355 or ALLST_RS0100345.
- ATP [cytosol] + Glycyl-L-tyrosine [extracellular space] + Water [cytosol] → ADP [cytosol] + Glycyl-L-tyrosine [cytosol] + proton [cytosol] + hydrogenphosphate [cytosol]. Glycyl-L-tyrosine transport via ABC system, encoded by (ALLST_RS0108145 or ALLST_RS0100350) or ALLST_RS0100360 or ALLST_RS0100355 or ALLST_RS0100345.
- Water [extracellular space] ⇌ Water [cytosol]. H2O Transport via Diffusion, no gene assigned.
- ATP [cytosol] + Water [cytosol] + Protoheme [extracellular space] → ADP [cytosol] + proton [cytosol] + Protoheme [cytosol] + hydrogenphosphate [cytosol]. Heme transport via ABC system (EC 3.6.3.41), no gene assigned.
- ATP [cytosol] + Water [cytosol] + Hg2+ [cytosol] → ADP [cytosol] + proton [cytosol] + Hg2+ [extracellular space] + hydrogenphosphate [cytosol]. Mercury (Hg+2) ABC transporter, encoded by ALLST_RS0101645 or ALLST_RS0108770.
- Hypoxanthine [extracellular space] ⇌ Hypoxanthine [cytosol]. Hypoxanthine Transport, encoded by ALLST_RS0108850.
- ATP [cytosol] + Water [cytosol] + L-isoleucine [extracellular space] → ADP [cytosol] + proton [cytosol] + L-isoleucine [cytosol] + hydrogenphosphate [cytosol]. L-isoleucine transport via ABC system, encoded by ALLST_RS0100900 or ALLST_RS0100880 or ALLST_RS0100890 or ALLST_RS0100895 or ALLST_RS0100885.
- proton [extracellular space] + L-isoleucine [extracellular space] ⇌ proton [cytosol] + L-isoleucine [cytosol]. L-isoleucine reversible transport via proton symport, encoded by brnQ.
- proton [extracellular space] + Lactulose [extracellular space] ⇌ proton [cytosol] + Lactulose [cytosol]. Lactulose transport via proton symport, no gene assigned.
- ATP [cytosol] + Water [cytosol] + L-leucine [extracellular space] → ADP [cytosol] + proton [cytosol] + L-leucine [cytosol] + hydrogenphosphate [cytosol]. L-leucine transport via ABC system, encoded by ALLST_RS0100900 or ALLST_RS0100880 or ALLST_RS0100890 or ALLST_RS0100895 or ALLST_RS0100885.
- proton [extracellular space] + L-leucine [extracellular space] ⇌ proton [cytosol] + L-leucine [cytosol]. L-leucine reversible transport via proton symport, encoded by brnQ.
- proton [extracellular space] + L-lactate [extracellular space] ⇌ proton [cytosol] + L-lactate [cytosol]. L-Lactate Reversible Transport via Proton Symport, encoded by ALLST_RS0100485.
- ATP [cytosol] + Water [cytosol] + Maltohexaose [extracellular space] → ADP [cytosol] + proton [cytosol] + Maltohexaose [cytosol] + hydrogenphosphate [cytosol]. maltohexaose transport via ABC system, encoded by ALLST_RS0100210.
- ATP [cytosol] + Water [cytosol] + maltotriose [extracellular space] → ADP [cytosol] + proton [cytosol] + maltotriose [cytosol] + hydrogenphosphate [cytosol]. Maltotriose transport via ABC system (EC 3.6.3), encoded by ALLST_RS0100210 and unknown genes.
- ATP [cytosol] + Water [cytosol] + Maltose [extracellular space] → ADP [cytosol] + proton [cytosol] + Maltose [cytosol] + hydrogenphosphate [cytosol]. maltose transport via ABC system (EC 3.6.3.19), encoded by ALLST_RS0100210 or (ALLST_RS0100170 and ALLST_RS0100175 and ALLST_RS0100165).
- Maltose [extracellular space] + Phosphoenolpyruvate [cytosol] → Maltose 6-phosphate [cytosol] + Pyruvate [cytosol]. maltose transport via PEP:Pyr PTS, encoded by unknown genes and ptsP.
- D-Mannose [extracellular space] + Phosphoenolpyruvate [cytosol] → D-Mannose 6-phosphate [cytosol] + Pyruvate [cytosol]. D-mannose transport via PEP:Pyr PTS, encoded by (ALLST_RS0102435 or ALLST_RS0107235) or (ALLST_RS0107240 and ALLST_RS0107245 and ALLST_RS0106465 and ptsP and unknown gene).
- ATP [cytosol] + Water [cytosol] + L-methionyl-L-alanine [extracellular space] → ADP [cytosol] + proton [cytosol] + L-methionyl-L-alanine [cytosol] + hydrogenphosphate [cytosol]. L-methionyl-L-alanine transport via ABC system, encoded by (ALLST_RS0100350 or ALLST_RS0108145) or ALLST_RS0100360 or ALLST_RS0100355 or ALLST_RS0100345.
- ATP [cytosol] + Water [cytosol] + D-Methionine [extracellular space] → ADP [cytosol] + proton [cytosol] + D-Methionine [cytosol] + hydrogenphosphate [cytosol]. D-methionine transport via ABC system, encoded by ALLST_RS0101890 and unknown gene and ALLST_RS0101885.
- ATP [cytosol] + Water [cytosol] + L-Methionine Sulfoxide [extracellular space] → ADP [cytosol] + proton [cytosol] + L-Methionine Sulfoxide [cytosol] + hydrogenphosphate [cytosol]. L-methionine S-oxide transport via ABC system, encoded by unknown gene and ALLST_RS0101885 and ALLST_RS0101890.
- ATP [cytosol] + Water [cytosol] + L-methionine-R-sulfoxide [extracellular space] → ADP [cytosol] + proton [cytosol] + L-methionine-R-sulfoxide [cytosol] + hydrogenphosphate [cytosol]. L-methionine R-oxide transport via ABC system, encoded by ALLST_RS0101890 and ALLST_RS0101885 and unknown gene.
- ATP [cytosol] + Water [cytosol] + L-methionine [extracellular space] → ADP [cytosol] + proton [cytosol] + L-methionine [cytosol] + hydrogenphosphate [cytosol]. L-methionine transport via ABC system, encoded by ALLST_RS0101890 and ALLST_RS0101885 and unknown gene.
- ATP [cytosol] + Water [cytosol] + magnesium [extracellular space] → ADP [cytosol] + proton [cytosol] + magnesium [cytosol] + hydrogenphosphate [cytosol]. magnesium transport via ABC system (EC 3.6.3.2), no gene assigned.
- Menaquinone 7 [extracellular space] → Menaquinone 7 [cytosol]. Menaquinone secretion (menaquinone 7), no gene assigned.
- D-Mannitol [extracellular space] + Phosphoenolpyruvate [cytosol] → D-Mannitol 1-phosphate [cytosol] + Pyruvate [cytosol]. mannitol transport via PEP:Pyr PTS, encoded by unknown gene and ptsP and unknown genes.
- proton [extracellular space] + Mn2+ [extracellular space] → proton [cytosol] + Mn2+ [cytosol]. manganese transport in via proton symport, no gene assigned.
- proton [cytosol] + Nicotinate [cytosol] ⇌ proton [extracellular space] + Nicotinate [extracellular space]. Nicotinic acid transport by proton symport reversible, no gene assigned.
- Ammonium [extracellular space] ⇌ Ammonium [cytosol]. Transport of Ammonium ion (EC 3.2.1.18), no gene assigned.
- ATP [cytosol] + Water [cytosol] + Nitrate [extracellular space] → ADP [cytosol] + proton [cytosol] + Nitrate [cytosol] + hydrogenphosphate [cytosol]. nitrate transport via ABC system, encoded by ALLST_RS0101660.
- O2 [extracellular space] → O2 [cytosol]. O2 transport in via diffusion, no gene assigned.
- proton [extracellular space] + octadecanoate (n-C18:0) [extracellular space] → proton [cytosol] + octadecanoate (n-C18:0) [cytosol]. Octadecanoate transport via proton symport, no gene assigned.
- ATP [cytosol] + Water [cytosol] + Lead [cytosol] → ADP [cytosol] + proton [cytosol] + Lead [extracellular space] + hydrogenphosphate [cytosol]. Lead (Pb+2) ABC transporter, encoded by ALLST_RS0108770 or ALLST_RS0101645.
- proton [extracellular space] + L-phenylalanine [extracellular space] ⇌ proton [cytosol] + L-phenylalanine [cytosol]. L-phenylalanine reversible transport via proton symport, no gene assigned.
- ATP [cytosol] + Water [cytosol] + hydrogenphosphate [extracellular space] → ADP [cytosol] + proton [cytosol] + 2 hydrogenphosphate [cytosol]. phosphate transport via ABC system (EC 3.6.3.27), encoded by ALLST_RS0103525 and pstB and pstA and pstC.
- 3 Sodium [extracellular space] + hydrogenphosphate [extracellular space] → 3 Sodium [cytosol] + hydrogenphosphate [cytosol]. PIt7ir, encoded by ALLST_RS10155.
- Sodium [extracellular space] + (R)-Pantothenate [extracellular space] → Sodium [cytosol] + (R)-Pantothenate [cytosol]. Pantothenate sodium symporter, no gene assigned.
- ATP [cytosol] + Water [cytosol] + Putrescine [extracellular space] → ADP [cytosol] + proton [cytosol] + hydrogenphosphate [cytosol] + Putrescine [cytosol]. Putrescine-ABC transport (EC 3.6.3.31), encoded by ALLST_RS0108785 and ALLST_RS0108780 and unknown genes and ALLST_RS0108775 and unknown gene.
- proton [extracellular space] + Riboflavin [extracellular space] ⇌ proton [cytosol] + Riboflavin [cytosol]. riboflavin transport in via proton symport reversible, encoded by ALLST_RS0101375.
- Phosphoenolpyruvate [cytosol] + Salicin [extracellular space] → Pyruvate [cytosol] + Salicin 6-phosphate [cytosol]. salicin transport via PEP:Pyr PTS, encoded by (ALLST_RS0107435 or ALLST_RS0108305 or ALLST_RS0106310) and (ALLST_RS0108305 or ALLST_RS0107435 or ALLST_RS0106310) and unknown gene and (ALLST_RS0106310 or ALLST_RS0107435 or ALLST_RS0108305) and ptsP.
- Phosphoenolpyruvate [cytosol] + D-glucitol [extracellular space] → Pyruvate [cytosol] + D-Sorbitol 6-phosphate [cytosol]. D sorbitol transport via PEPPyr PTS, encoded by ptsP and unknown genes.
- ATP [cytosol] + Water [cytosol] + Siroheme [extracellular space] → ADP [cytosol] + proton [cytosol] + hydrogenphosphate [cytosol] + Siroheme [cytosol]. Siroheme transport via ABC system, no gene assigned.
- ATP [cytosol] + Water [cytosol] + Spermidine [extracellular space] → ADP [cytosol] + proton [cytosol] + hydrogenphosphate [cytosol] + Spermidine [cytosol]. spermidine transport via ABC system (EC 3.6.3.31), encoded by unknown genes and ALLST_RS0108775 and unknown gene and ALLST_RS0108785 and ALLST_RS0108780.
- Succinate [cytosol] ⇌ Succinate [extracellular space]. Succinate transport via diffusion, no gene assigned.
- Phosphoenolpyruvate [cytosol] + Sucrose [extracellular space] → Pyruvate [cytosol] + Sucrose 6-phosphate [cytosol]. sucrose transport via PEP:Pyr PTS (EC 2.7.1.69), encoded by ALLST_RS0109495 and ptsP and unknown gene and ALLST_RS0109495.
- ATP [cytosol] + Water [cytosol] + sulfate [extracellular space] → ADP [cytosol] + proton [cytosol] + hydrogenphosphate [cytosol] + sulfate [cytosol]. sulfate transport via ABC system (EC 3.6.3.25), encoded by ALLST_RS0107770 and unknown genes.
- ATP [cytosol] + Water [cytosol] + Taurine [extracellular space] → ADP [cytosol] + proton [cytosol] + hydrogenphosphate [cytosol] + Taurine [cytosol]. taurine transport via ABC system (EC 3.6.3.36), encoded by ALLST_RS0101660.
- ATP [cytosol] + Water [cytosol] + Thiamin [extracellular space] → ADP [cytosol] + proton [cytosol] + hydrogenphosphate [cytosol] + Thiamin [cytosol]. thiamine transport via ABC system, no gene assigned.
- Phosphoenolpyruvate [cytosol] + Trehalose [extracellular space] → Pyruvate [cytosol] + alpha,alpha-Trehalose 6-phosphate [cytosol]. trehalose transport via PEP:Pyr PTS (EC 2.7.1.69), encoded by unknown genes and ptsP.
- proton [extracellular space] + L-tryptophan [extracellular space] ⇌ proton [cytosol] + L-tryptophan [cytosol]. L-tryptophan reversible transport via proton symport, no gene assigned.
- ATP [cytosol] + Water [cytosol] + thiosulfate(2-) [extracellular space] → ADP [cytosol] + proton [cytosol] + hydrogenphosphate [cytosol] + thiosulfate(2-) [cytosol]. thiosulfate transport via ABC system (EC 3.6.3.25), encoded by ALLST_RS0107770.
- proton [extracellular space] + L-tyrosine [extracellular space] ⇌ proton [cytosol] + L-tyrosine [cytosol]. L-tyrosine reversible transport via proton symport, no gene assigned.
- proton [extracellular space] + uracil [extracellular space] ⇌ proton [cytosol] + uracil [cytosol]. uracil transport in via proton symport reversible, encoded by uraA.
- ATP [cytosol] + Water [cytosol] + L-valine [extracellular space] → ADP [cytosol] + proton [cytosol] + hydrogenphosphate [cytosol] + L-valine [cytosol]. L-valine transport via ABC system, encoded by ALLST_RS0100900 or ALLST_RS0100880 or ALLST_RS0100890 or ALLST_RS0100895 or ALLST_RS0100885.
- proton [extracellular space] + L-valine [extracellular space] ⇌ proton [cytosol] + L-valine [cytosol]. L-valine reversible transport via proton symport, encoded by brnQ.
- L-arginine [extracellular space] + Ornithine [cytosol] ⇌ L-arginine [cytosol] + Ornithine [extracellular space]. Y+Lat2 Utilized Transport, encoded by ALLST_RS09630.
- Chloride [extracellular space] ⇌ Chloride [cytosol]. Major Facilitator(MFS) TCDB:2.A.1.14.6, encoded by ALLST_RS09760.
- ATP [cytosol] + Cu2+ [extracellular space] + Water [cytosol] → ADP [cytosol] + Cu2+ [cytosol] + proton [cytosol] + hydrogenphosphate [cytosol]. Copper transport via ABC system (EC 3.6.3.4), encoded by ALLST_RS0108770 or ALLST_RS0101645.
- ATP [cytosol] + Cu2+ [cytosol] + Water [cytosol] → ADP [cytosol] + Cu2+ [extracellular space] + proton [cytosol] + hydrogenphosphate [cytosol]. Copper export via ATPase (EC 3.6.3, 3.6.3.4), encoded by ALLST_RS0108770 or ALLST_RS0101645.
- ATP [cytosol] + Water [cytosol] + potassium [extracellular space] → ADP [cytosol] + proton [extracellular space] + potassium [cytosol] + hydrogenphosphate [cytosol]. H+/K+ Gastric/Non-Gastric P-ATPase And ABC ATPase (EC 3.6.3.10, 3.6.3.12), encoded by kdpB or kdpA or kdpC.
- potassium [extracellular space] ⇌ potassium [cytosol]. potassium transport via uniport reversible (facilitated diffusion), no gene assigned.
- proton [extracellular space] + potassium [cytosol] → proton [cytosol] + potassium [extracellular space]. potassium proton antiporter irreversible, encoded by ALLST_RS0106525 or ALLST_RS0106520.
- proton [extracellular space] + potassium [extracellular space] + Zinc [cytosol] ⇌ proton [cytosol] + potassium [cytosol] + Zinc [extracellular space]. Zinc transport out via antiport, no gene assigned.